IMP biosynthesis via de novo pathway in Solibaculum mannosilyticum

Class: Purine metabolism. Proteins placed by automatic annotation (unreviewed entries).

Sub-pathway: IMP from 5-formamido-1-(5-phospho-D-ribosyl)imidazole-4-carboxamide
Step 1 of 1: IMP cyclohydrolase (EC 3.5.4.10); phosphoribosylaminoimidazolecarboxamide formyltransferase (EC 2.1.2.3). Genes: purH (C12CBH8_11580, A0A7I8D4V6)
  IMP + H2O = 5-formamido-1-(5-phospho-D-ribosyl)imidazole-4-carboxamide [RHEA:18445]
  (6R)-10-formyltetrahydrofolate + 5-amino-1-(5-phospho-beta-D-ribosyl)imidazole-4-carboxamide = 5-formamido-1-(5-phospho-D-ribosyl)imidazole-4-carboxamide + (6S)-5,6,7,8-tetrahydrofolate [RHEA:22192]

Sub-pathway: N(1)-(5-phospho-D-ribosyl)glycinamide from 5-phospho-alpha-D-ribose 1-diphosphate
Step 1 of 2: amidophosphoribosyltransferase (EC 2.4.2.14). Genes: purF (C12CBH8_20320, A0A7I8D858)
  5-phospho-beta-D-ribosylamine + L-glutamate + diphosphate = 5-phospho-alpha-D-ribose 1-diphosphate + L-glutamine + H2O [RHEA:14905]
Step 2 of 2: phosphoribosylamine--glycine ligase (EC 6.3.4.13). Genes: purD (C12CBH8_11570, A0A7I8D150)
  5-phospho-beta-D-ribosylamine + glycine + ATP = N(1)-(5-phospho-beta-D-ribosyl)glycinamide + ADP + phosphate + H(+) [RHEA:17453]

Sub-pathway: N(2)-formyl-N(1)-(5-phospho-D-ribosyl)glycinamide from N(1)-(5-phospho-D-ribosyl)glycinamide (10-formyl THF route)
Step 1 of 1: phosphoribosylglycinamide formyltransferase 1 (EC 2.1.2.2). Genes: PurN (C12CBH8_11590, A0A7I8D159)
  N(1)-(5-phospho-beta-D-ribosyl)glycinamide + (6R)-10-formyltetrahydrofolate = N(2)-formyl-N(1)-(5-phospho-beta-D-ribosyl)glycinamide + (6S)-5,6,7,8-tetrahydrofolate + H(+) [RHEA:15053]

Sub-pathway: 5-amino-1-(5-phospho-D-ribosyl)imidazole from N(2)-formyl-N(1)-(5-phospho-D-ribosyl)glycinamide
Step 2 of 2: phosphoribosylformylglycinamidine cyclo-ligase (EC 6.3.3.1). Genes: purM (C12CBH8_11600, A0A7I8D146)
  2-formamido-N(1)-(5-O-phospho-beta-D-ribosyl)acetamidine + ATP = 5-amino-1-(5-phospho-beta-D-ribosyl)imidazole + ADP + phosphate + H(+) [RHEA:23032]

Sub-pathway: 5-amino-1-(5-phospho-D-ribosyl)imidazole-4-carboxylate from 5-amino-1-(5-phospho-D-ribosyl)imidazole (N5-CAIR route)
Step 2 of 2: 5-(carboxyamino)imidazole ribonucleotide mutase (EC 5.4.99.18). Genes: purE (C12CBH8_11610, A0A7I8D441)
  5-carboxyamino-1-(5-phospho-D-ribosyl)imidazole + H(+) = 5-amino-1-(5-phospho-D-ribosyl)imidazole-4-carboxylate [RHEA:13193]

Sub-pathway: 5-amino-1-(5-phospho-D-ribosyl)imidazole-4-carboxamide from 5-amino-1-(5-phospho-D-ribosyl)imidazole-4-carboxylate
Step 1 of 2: phosphoribosylaminoimidazolesuccinocarboxamide synthase (EC 6.3.2.6). Genes: purC (C12CBH8_20310, A0A7I8D6N6)
  5-amino-1-(5-phospho-D-ribosyl)imidazole-4-carboxylate + L-aspartate + ATP = (2S)-2-[5-amino-1-(5-phospho-beta-D-ribosyl)imidazole-4-carboxamido]succinate + ADP + phosphate + 2 H(+) [RHEA:22628]
Step 2 of 2: adenylosuccinate lyase (EC 4.3.2.2). Genes: C12CBH8_20330 (A0A7I8D9W9)
  N(6)-(1,2-dicarboxyethyl)-AMP = fumarate + AMP [RHEA:16853]
  (2S)-2-[5-amino-1-(5-phospho-beta-D-ribosyl)imidazole-4-carboxamido]succinate = 5-amino-1-(5-phospho-beta-D-ribosyl)imidazole-4-carboxamide + fumarate [RHEA:23920]
